Organism: Vallitalea guaymasensis Ra1766G1, genome GCF_018141425.1 (Clostridia); 10 of 11 orthologous groups of one pathway present.

- PrsA, Phosphoribosylpyrophosphate synthetase (COG0462; EC 2.7.6.1): HYG85_RS12035 (WP_113673176.1, 321 aa), HYG85_RS15805 (WP_212690453.1, 326 aa)
  D-ribose 5-phosphate + ATP = 5-phospho-alpha-D-ribose 1-diphosphate + AMP + H(+)
- HisG, ATP phosphoribosyltransferase (COG0040; EC 2.4.2.17): HYG85_RS22490 (WP_212691523.1, 210 aa)
  1-(5-phospho-beta-D-ribosyl)-ATP + diphosphate = 5-phospho-alpha-D-ribose 1-diphosphate + ATP
- HisI2, Phosphoribosyl-ATP pyrophosphohydrolase (COG0140; EC 3.6.1.31): HYG85_RS22525 (WP_244971248.1, 215 aa)
  1-(5-phospho-beta-D-ribosyl)-ATP + H2O = 1-(5-phospho-beta-D-ribosyl)-5'-AMP + diphosphate + H(+)
- HisI1, Phosphoribosyl-AMP cyclohydrolase (COG0139; EC 3.5.4.19): HYG85_RS22525 (WP_244971248.1, 215 aa)
  1-(5-phospho-beta-D-ribosyl)-5'-AMP + H2O = 1-(5-phospho-beta-D-ribosyl)-5-[(5-phospho-beta-D-ribosylamino)methylideneamino]imidazole-4-carboxamide
- HisA, Phosphoribosylformimino-5-aminoimidazole carboxamide ribonucleotide (ProFAR) isomerase (COG0106; EC 5.3.1.16): HYG85_RS22515 (WP_212691528.1, 239 aa)
  1-(5-phospho-beta-D-ribosyl)-5-[(5-phospho-beta-D-ribosylamino)methylideneamino]imidazole-4-carboxamide = 5-[(5-phospho-1-deoxy-D-ribulos-1-ylimino)methylamino]-1-(5-phospho-beta-D-ribosyl)imidazole-4-carboxamide
- HisF, Imidazole glycerol-phosphate, synthase subunit (COG0107; EC 4.3.2.10): HYG85_RS22520 (WP_113675112.1, 253 aa)
  5-[(5-phospho-1-deoxy-D-ribulos-1-ylimino)methylamino]-1-(5-phospho-beta-D-ribosyl)imidazole-4-carboxamide + L-glutamine = D-erythro-1-(imidazol-4-yl)glycerol 3-phosphate + 5-amino-1-(5-phospho-beta-D-ribosyl)imidazole-4-carboxamide + L-glutamate + H(+)
- HisH, Imidazole glycerol-phosphate synthase, glutamine amidotransferase subunit (COG0118; EC 4.3.2.10): HYG85_RS22510 (WP_212691527.1, 199 aa)
  5-[(5-phospho-1-deoxy-D-ribulos-1-ylimino)methylamino]-1-(5-phospho-beta-D-ribosyl)imidazole-4-carboxamide + L-glutamine = D-erythro-1-(imidazol-4-yl)glycerol 3-phosphate + 5-amino-1-(5-phospho-beta-D-ribosyl)imidazole-4-carboxamide + L-glutamate + H(+)
- HisB2, Imidazole glycerol-phosphate dehydratase (COG0131; EC 4.2.1.19): HYG85_RS22505 (WP_212691526.1, 195 aa)
  D-erythro-1-(imidazol-4-yl)glycerol 3-phosphate = 3-(imidazol-4-yl)-2-oxopropyl phosphate + H2O
- HIS2, Histidinol phosphatase, PHP family (COG1387; EC 3.1.3.15): HYG85_RS00520 (WP_212691851.1, 306 aa), HYG85_RS02580 (WP_212692158.1, 568 aa), HYG85_RS04230 (WP_212692426.1, 235 aa), HYG85_RS09135 (WP_212693198.1, 246 aa), HYG85_RS14015 (WP_212690191.1, 227 aa), HYG85_RS14105 (WP_212690206.1, 270 aa), HYG85_RS18355 (WP_212690887.1, 270 aa), HYG85_RS18685 (WP_113675980.1, 253 aa)
  L-histidinol phosphate + H2O = L-histidinol + phosphate
- HisD, Histidinol dehydrogenase (COG0141; EC 1.1.1.23): HYG85_RS22495 (WP_212691524.1, 431 aa)
  L-histidinol + 2 NAD(+) + H2O = L-histidine + 2 NADH + 3 H(+)
Not found in this genome: HisB1/GmhB (COG0241)

Pathway or system: Histidine biosynthesis.
